Myo-inositol biosynthesis in Leishmania infantum

Class: Polyol metabolism. Proteins placed by automatic annotation (unreviewed entries).

Sub-pathway: myo-inositol from D-glucose 6-phosphate
Step 1 of 2: inositol-3-phosphate synthase (EC 5.5.1.4). Genes: INO1 (LINJ_14_1450, A4HW82)
  D-glucose 6-phosphate = 1D-myo-inositol 3-phosphate [RHEA:10716]
Step 2 of 2: inositol-phosphate phosphatase (EC 3.1.3.25). Genes: LINJ_17_1510 (A4HXL7)
  a myo-inositol phosphate + H2O = myo-inositol + phosphate [RHEA:24056]
